Dimethylallyl diphosphate biosynthesis in Clostridium paraputrificum

Class: Isoprenoid biosynthesis. Proteins placed by automatic annotation (unreviewed entries).

Sub-pathway: dimethylallyl diphosphate from (2E)-4-hydroxy-3-methylbutenyl diphosphate
Step 1 of 1: 4-hydroxy-3-methylbut-2-enyl diphosphate reductase (EC 1.17.7.4). Genes: ispH (CP373A1_05345, A0A174DB56)
  dimethylallyl diphosphate + 2 oxidized [2Fe-2S]-[ferredoxin] + H2O = (2E)-4-hydroxy-3-methylbut-2-enyl diphosphate + 2 reduced [2Fe-2S]-[ferredoxin] + 2 H(+) [RHEA:24825]
  isopentenyl diphosphate + 2 oxidized [2Fe-2S]-[ferredoxin] + H2O = (2E)-4-hydroxy-3-methylbut-2-enyl diphosphate + 2 reduced [2Fe-2S]-[ferredoxin] + 2 H(+) [RHEA:24488]
